Murein Biosynthesis in Facklamia sourekii ATCC 700629
Subsystem of EMBL GEMs Facklamia sourekii ATCC 700629, a genome-scale metabolic model of Facklamia sourekii ATCC 700629. It holds 3 reactions and 2 genes.
The model file names no subsystems; reactions are grouped by the subsystem or pathway that their identifiers have in BiGG, VMH, KEGG or MetaCyc, so a group may be only a fragment of its pathway.

- 2 Undecaprenyl-diphospho-N-acetylmuramoyl-(N-acetylglucosamine)-L-ala-D-glu-meso-2,6-diaminopimeloyl-D-ala-D-ala [cytosol] => 2 H+ [cytosol] + 2 Undecaprenyl diphosphate [cytosol] + Two linked disacharide pentapeptide murein units (uncrosslinked, middle of chain) [periplasm]. Murein polymerizing transglycosylase, encoded by WP_084543847.1.
- H2O + Two linked disacharide pentapeptide murein units (uncrosslinked, middle of chain) => D-Alanine + Two linked disacharide pentapeptide and tetrapeptide murein units (uncrosslinked, middle of chain) in the periplasm. Murein D,D-carboxypeptidase (murein5p5p) (periplasm) (EC 3.4.16.4), encoded by WP_035420601.1.
- H2O + Two linked disacharide pentapeptide and tetrapeptide murein units (uncrosslinked, middle of chain) => D-Alanine + Two linked disacharide tetrapeptide murein units (uncrosslinked, middle of chain) in the periplasm. Murein D,D-carboxypeptidase (murein5p4p) (periplasm) (EC 3.4.16.4), encoded by WP_035420601.1.

Genes: WP_035420601.1, WP_084543847.1